LPS lipid A biosynthesis in Legionella massiliensis

Class: Bacterial outer membrane biogenesis. Proteins placed by automatic annotation (unreviewed entries).

Member: UDP-N-acetylglucosamine diphosphorylase (EC 2.7.7.23); glucosamine-1-phosphate N-acetyltransferase (EC 2.3.1.157). Genes: glmU (BN59_00586, A0A078KX22)
  N-acetyl-alpha-D-glucosamine 1-phosphate + UTP + H(+) = UDP-N-acetyl-alpha-D-glucosamine + diphosphate [RHEA:13509]
  alpha-D-glucosamine 1-phosphate + acetyl-CoA = N-acetyl-alpha-D-glucosamine 1-phosphate + CoA + H(+) [RHEA:13725]
Member: UDP-3-O-(3-hydroxymyristoyl)glucosamine N-acyltransferase (EC 2.3.1.191). Genes: lpxD_1 (BN59_00577, A0A078KPH8)
  a UDP-3-O-[(3R)-3-hydroxyacyl]-alpha-D-glucosamine + a (3R)-hydroxyacyl-[ACP] = a UDP-2-N,3-O-bis[(3R)-3-hydroxyacyl]-alpha-D-glucosamine + holo-[ACP] + H(+) [RHEA:53836]
Member: lipid-A-disaccharide synthase (EC 2.4.1.182). Genes: lpxB (BN59_03562, A0A078L585)
  a lipid X + a UDP-2-N,3-O-bis[(3R)-3-hydroxyacyl]-alpha-D-glucosamine = a lipid A disaccharide + UDP + H(+) [RHEA:67828]
